Organism: Paenalicyclobacillus ferrooxydans. Proteins placed by automatic annotation (unreviewed entries).

Member: glucose-6-phosphate isomerase (EC 5.3.1.9). Genes: pgi (AN477_16540, A0A0P9CHS8)
  alpha-D-glucose 6-phosphate = beta-D-fructose 6-phosphate [RHEA:11816]
Member: triose-phosphate isomerase (EC 5.3.1.1). Genes: tpiA (AN477_01450, A0A0N8PPY4)
  D-glyceraldehyde 3-phosphate = dihydroxyacetone phosphate [RHEA:18585]
Member: phosphoenolpyruvate carboxykinase (ATP) (EC 4.1.1.49). Genes: pckA (AN477_12385, A0A0P9EK23)
  oxaloacetate + ATP = phosphoenolpyruvate + ADP + CO2 [RHEA:18617]
Member: L-serine ammonia-lyase (EC 4.3.1.17). Genes: AN477_23005 (A0A0P9C307)
  L-serine = pyruvate + NH4(+) [RHEA:19169]

Pathway: gluconeogenesis (carbohydrate biosynthesis) in Paenalicyclobacillus ferrooxydans.
